Novobiocin biosynthesis - Nitrosopumilus cobalaminigenes
KEGG pathway ncl00401
Organism: Nitrosopumilus cobalaminigenes (Prokaryotes > Archaea > Nitrososphaerota > Nitrosopumilus)
Projected from a reference pathway through KEGG orthologs, so not all of it need apply to this organism.
Class: Metabolism > Biosynthesis of other secondary metabolites

## Reactions
  L-Tyrosine <=> 3-(4-Hydroxyphenyl)pyruvate. L-Tyrosine + 2-Oxoglutarate <=> 3-(4-Hydroxyphenyl)pyruvate + L-Glutamate (R00734, EC 2.6.1.1, 2.6.1.9). Catalysed by aspartate aminotransferase: C5F47_02810, C5F47_04435; histidinol-phosphate aminotransferase: hisC (C5F47_08160).
  Prephenate => 3-(4-Hydroxyphenyl)pyruvate. Prephenate + NAD+ <=> 3-(4-Hydroxyphenyl)pyruvate + CO2 + NADH + H+ (R01728, EC 1.3.1.12). Catalysed by prephenate dehydrogenase: C5F47_02805.
